Pathway: Peroxisome - yeast - Pochonia chlamydosporia
KEGG pathway pchm04149
Organism: Pochonia chlamydosporia (Eukaryotes > Fungi > Ascomycetes > Sordariomycetes)
Genes are placed on KEGG's reference pathway by orthology. The organism may not use every step.
Only part of this genome's gene assignments is listed here.
Class: Cellular Processes > Transport and catabolism

Peroxisomes are dynamic organelles essential for fatty acid beta-oxidation and hydrogen peroxide detoxification. Biogenesis occurs via two co-existing pathways. In growth and division, pre-existing peroxisomes import PMPs post-translationally from the cytosol, mainly via the Pex19-Pex3 system (direct pathway). Matrix proteins are imported via PTS1 (receptor Pex5) or PTS2 (Pex7 with co-receptor). Receptors recycle via mono-ubiquitination and the AAA ATPases Pex1/Pex6. Peroxisome elongation and fission are driven by the Pex11 family proteins, Fis1, and Dnm1. In de novo biogenesis (when peroxisomes are absent), certain PMPs insert into the ER (via Sec61 or GET pathway), sort to pre-peroxisomal ER domains, and bud as pre-peroxisomal vesicles (ppVs). Distinct ppV populations fuse to form import-competent peroxisomes. The Pex30 family proteins help regulate ER shaping and ppV formation. Pex11 and Pex30 family proteins also mediate peroxisome-organelle membrane contact sites. The system is highly flexible, allowing rapid adaptation to metabolic needs.

Genes:
  VFPPC_04936: glycerol-3-phosphate dehydrogenase [K00006; EC 1.1.1.8]
  VFPPC_03200: malate dehydrogenase, mitochondrial precursor [K00026; EC 1.1.1.37]
  VFPPC_07063: malate dehydrogenase, mitochondrial precursor [K00026; EC 1.1.1.37]
  VFPPC_09454: isocitrate dehydrogenase, mitochondrial precursor [K00031; EC 1.1.1.42]
  VFPPC_10801: acyl-CoA oxidase [K00232; EC 1.3.3.6]
  VFPPC_00889: glutathione reductase [K00383; EC 1.8.1.7]
  VFPPC_01120: kynurenine 3-monooxygenase [K00486; EC 1.14.13.9]
  VFPPC_01832: carnitine acetyl transferase [K00624; EC 2.3.1.7]
  VFPPC_03514: carnitine acetyl transferase [K00624; EC 2.3.1.7]
  VFPPC_08795: pyrazinamidase\/nicotinamidase [K01440; EC 3.5.1.19]
  VFPPC_03072: arsenical pump-driving ATPase [K01551; EC 7.3.2.7, 7.3.-.-]
  VFPPC_15834: malate synthase [K01638; EC 2.3.3.9]
  VFPPC_06359: peroxysomal citrate synthase [K01647; EC 2.3.3.1]
  VFPPC_16680: citrate synthase, mitochondrial precursor [K01647; EC 2.3.3.1]
  VFPPC_00805: homoaconitase, mitochondrial precursor [K01705; EC 4.2.1.36]
  VFPPC_03523: cystathionine beta-lyase [K01760; EC 4.4.1.13]
  VFPPC_00712: AMP-binding enzyme [K01897; EC 6.2.1.3]
  VFPPC_01529: fatty acid activator Faa4 [K01897; EC 6.2.1.3]
  VFPPC_01884: AMP-binding enzyme [K01897; EC 6.2.1.3]
  VFPPC_02793: catalase B precursor [K03781; EC 1.11.1.6]
  VFPPC_02922: catalase [K03781; EC 1.11.1.6]
  VFPPC_03196: catalase [K03781; EC 1.11.1.6]
  VFPPC_03636: catalase A [K03781; EC 1.11.1.6]
  VFPPC_09308: catalase [K03781; EC 1.11.1.6]
  VFPPC_09651: catalase domain-containing protein [K03781; EC 1.11.1.6]
  VFPPC_00971: ADP\/ATP carrier protein [K05863]
  VFPPC_02859: transmembrane GTPase Fzo1 [K06030; EC 3.6.5.-]
  VFPPC_13673: peroxisome biosynthesis protein (Peroxin-2) [K06664; EC 2.3.2.27, 2.3.2.36]
  VFPPC_14867: SecE/Sec61-gamma subunits of protein translocation complex domain-containing protein [K07342]
  VFPPC_01285: acetyl-CoA C-acetyltransferase [K07513; EC 2.3.1.16]
  VFPPC_01585: 3-ketoacyl-CoA thiolase [K07513; EC 2.3.1.16]
  VFPPC_03174: 3-ketoacyl-CoA thiolase [K07513; EC 2.3.1.16]
  VFPPC_08652: AMP-dependent ligase [K08745; EC 6.2.1.-]
  VFPPC_09720: long-chain fatty acid transporter [K08745; EC 6.2.1.-]
  VFPPC_18748: sec61beta family domain-containing protein [K09481]
  VFPPC_17916: protein transport protein SEC61 alpha subunit [K10956]
  VFPPC_11702: pH-response regulator protein palA/RIM20 [K12200]
  VFPPC_15099: sporulation protein SPS19 [K13237; EC 1.3.1.124]
  VFPPC_04387: 3,2-trans-enoyl-CoA isomerase [K13239; EC 5.3.3.8]
  VFPPC_02905: peroxisomal biogenesis factor 3 [K13336]
  VFPPC_13385: peroxisome biosynthesis protein [K13338; EC 3.6.4.-]
  VFPPC_04265: peroxisomal biogenesis factor 6 [K13339; EC 3.6.4.-]
  VFPPC_00707: peroxisomal targeting signal receptor [K13342]
  VFPPC_01689: peroxisomal membrane anchor protein (Pex14) [K13343]
  VFPPC_05156: peroxisome assembly protein [K13345]
  VFPPC_00241: ring-1 protein [K13346; EC 2.3.2.27]
  VFPPC_13129: peroxisomal biogenesis factor (PEX11) [K13352]
  VFPPC_04495: peroxisomal adenine nucleotide transporter 1 [K13354]
  VFPPC_04506: peroxisomal carrier protein [K13354]
  VFPPC_15235: peroxisomal membrane protein PMP47B [K13354]
  VFPPC_05231: aspartate aminotransferase, cytoplasmic [K14454; EC 2.6.1.1]
  VFPPC_08996: acetoacetyl-CoA reductase [K14729; EC 4.2.1.-, 1.1.1.-]
  VFPPC_00961: ABC fatty acid transporter [K15628; EC 7.6.2.4]
  VFPPC_01149: peroxisomal ABC transporter [K15628; EC 7.6.2.4]
  VFPPC_05521: dynamin-2 [K17065; EC 3.6.5.5]
  VFPPC_16485: protein yop-1 [K17279]
  VFPPC_10048: coenzyme A synthetase [K22133; EC 6.2.1.8]
  VFPPC_08538: hypothetical protein [K22139]
  VFPPC_14464: serine hydrolase FSH [K28998; EC 3.1.1.1]
  VFPPC_04964: glutathione S-transferase Gst3 [K29001; EC 1.8.5.1, 2.5.1.18]
  VFPPC_10730: glutathione S-transferase [K29001; EC 1.8.5.1, 2.5.1.18]
  VFPPC_13580: glutathione s-transferase gst3 protein [K29001; EC 1.8.5.1, 2.5.1.18]
